One subsystem of modelBC (27410/27410-2020-group-project-group-7_vibrio-natriegens), a genome-scale metabolic model of Vibrio natriegens NBRC 15636 = ATCC 14048 = DSM 759: 8 reactions and 6 genes.
The model file names no subsystems; reactions are grouped by the subsystem or pathway that their identifiers have in BiGG, VMH, KEGG or MetaCyc, so a group may be only a fragment of its pathway.

- 2-Oxoglutarate + D-Lysine <=> D-Glutamate + 6-Amino-2-oxohexanoate in the cytosol. D Lysine2 oxoglutarate aminotransferase, encoded by WP_024372863.1.
- Pyruvate + D-Lysine <=> D-Alanine + 6-Amino-2-oxohexanoate in the cytosol. D Lysinepyruvate aminotransferase, encoded by WP_024372863.1.
- L-Lysine + O2 => CO2 + H+ + H2O + 5-Aminopentanamide in the cytosol. Lysine oxygenase (EC 1.13.12.2), no gene assigned.
- H2O + 5-Aminopentanamide => 5-Aminopentanoate + Ammonia in the cytosol. APENTAMAH (EC 3.5.1.30), encoded by WP_014230963.1.
- 2-Oxoglutarate + 5-Aminopentanoate <=> L-Glutamate + 5-Oxopentanoate in the cytosol. 5-aminopentanoate:2-oxoglutarate aminotransferase (EC 2.6.1.48), encoded by WP_020335347.1.
- H2O + Nicotinamide adenine dinucleotide + 5-Oxopentanoate => 2 H+ + Nicotinamide adenine dinucleotide - reduced + Glutarate in the cytosol. Glutarate-semialdehyde:NAD+ oxidoreductase (EC 1.2.1.20), encoded by WP_014233736.1 or WP_020335229.1.
- ATP + Coenzyme A + Glutarate => ADP + Phosphate + Glutaryl-CoA in the cytosol. Glutaryl-CoA synthetase (EC 6.2.1.6), encoded by WP_014231153.1.
- Flavin adenine dinucleotide oxidized + H+ + Glutaryl-CoA => Crotonoyl-CoA + CO2 + Flavin adenine dinucleotide reduced in the cytosol. Glutaryl-CoA dehydrogenase (citosol) (EC 1.3.99.7), no gene assigned.

Genes: WP_014230963.1, WP_020335347.1, WP_024372863.1, WP_014231153.1, WP_014233736.1, WP_020335229.1

Subsystem: Lysine metabolism